A KEGG organism pathway
Organism: Myotis davidii (David's myotis) (Eukaryotes > Animals > Mammals > Chiroptera)
Projected from a reference pathway through KEGG orthologs, so not all of it need apply to this organism.

## Interactions and regulation (reference wiring, genes placed by orthology)
- Prostaglandin I2 activates ADRB2 group (ADRB2, DRD1, DRD5, ADORA2A, HTR4, HTR6, PTGER2, ADCYAP1R1, VIPR2, CRHR1, CRHR2, LHCGR, TSHR, MC2R, GLP1R, GPR119, FSHR, GIPR).
- ADRB2 group activates 102774843 [GNAS]/102775507 [GNAS].
- 102774843 [GNAS]/102775507 [GNAS] activates ADCY1 group (ADCY1, ADCY2, ADCY3, ADCY4, ADCY5, ADCY6, ADCY7, ADCY8, ADCY9).
- ADCY1 group activates 3',5'-Cyclic AMP.
- 3',5'-Cyclic AMP activates HCN2/HCN4, CNGA1 group (CNGA1, CNGA2, CNGA3, CNGA4, CNGB1, CNGB3), RAPGEF3/RAPGEF4, PRKACA/PRKACB/102759840 [PKA] and POPDC1/POPDC2/POPDC3.
- RAPGEF3/RAPGEF4 activates RRAS/RRAS2, MAPK8/MAPK9/102775351 [JNK] and RAP1A/RAP1B.
- RRAS/RRAS2 activates PLD1/PLD2 and PLCE1.
- PLCE1 activates Diacylglycerol and D-myo-Inositol 1,4,5-trisphosphate.
- PLD1/PLD2 activates Phosphatidate.
- RAP1A/RAP1B activates PLCE1, VAV3/VAV1/VAV2, ARAP3, AFDN, PIK3CA group (PIK3CA, PIK3CB, PIK3CD, PIK3R1, PIK3R3, PIK3R2), BRAF and RAF1.
- VAV3/VAV1/VAV2 activates RAC1/RAC2/RAC3.
- RAC1/RAC2/RAC3 activates PAK1.
- ARAP3 inhibits RHOA.
- BRAF activates MAP2K1/MAP2K2 by phosphorylation.
- MAP2K1/MAP2K2 activates MAPK1/MAPK3 by phosphorylation.
- MAPK1/MAPK3 activates CREB1 group (CREB1, CREB3, CREB3L3, CREB3L1, CREB3L4, CREB3L2, CREB5) by phosphorylation.
- CREB1 group induces expression of BDNF, FOS and JUN/JUNB.
- RAF1 activates MAP2K1/MAP2K2 by phosphorylation.
- PIK3CA group indirectly activates AKT3/AKT2.
- PRKACA/PRKACB/102759840 [PKA] activates SOX9 and ORAI1.
- PRKACA/PRKACB/102759840 [PKA] inhibits BAD, RHOA, NFATC1, GLI3 and RAF1 by phosphorylation.
- PRKACA/PRKACB/102759840 [PKA] activates PPP1R1B, the complex of EP300/CREBBP + CREB1 group, the complex of NFKB1/RELA + NFKBIA, PPARA, PLN, RYR2, GRIN1 group (GRIN1, GRIN2A, GRIN2B, GRIN2C, GRIN2D, GRIN3A, GRIN3B), GRIA1 group (GRIA1, GRIA2, GRIA3, GRIA4), CFTR, FXYD1, SLC9A1, ATP2B1 group (ATP2B1, ATP2B4, ATP2B2, ATP2B3), CACNA1C group (CACNA1C, CACNA1D, CACNA1F, CACNA1S), PDE3A group (PDE3A, PDE3B, PDE4A, PDE4C, PDE4D, PDE4B, PDE10A, 102766717 [PDE4], 102771187 [PDE4]), LIPE and TNNI3 by phosphorylation.
- PPP1R1B inhibits PPP1CB/PPP1CA/102775047 [PPP1C].
- PPP1CB/PPP1CA/102775047 [PPP1C] inhibits CREB1 group.
- GLI3 induces expression of GLI1, PTCH1 and HHIP.
- NFATC1 induces expression of F2R.
- PPARA induces expression of ACOX1/ACOX3.
- RHOA activates ROCK1/ROCK2.
- ROCK1/ROCK2 inhibits PPP1R12A by phosphorylation.
- PPP1R12A inhibits MYL9/102769087 [MYL9] by dephosphorylation.
- FXYD1 binds ATP1A2 group (ATP1A2, ATP1A4, ATP1A3, ATP1A1, ATP1B3, ATP1B4, ATP1B1).
- POPDC1/POPDC2/POPDC3 binds KCNK2.
- Oleoylethanolamide activates ADRB2 group.
- L-Adrenaline activates ADRB2 group and HTR1A group (ADRB2, HTR1A, HTR1F, HTR1E, HTR1B, HTR1D, CHRM1, CHRM2, DRD2, GABBR1, GABBR2, ADORA1, EDNRA, NPY1R, SSTR1, SSTR2, SSTR5, HCAR3, FFAR2, SUCNR1, PTGER3, OXTR, GHSR).
- HTR1A group activates GNAI2/GNAI3/GNAI1.
- GNAI2/GNAI3/GNAI1 inhibits ADCY1 group.
- VIP activates ADRB2 group.
- GCG activates ADRB2 group.
- GPHA2/GPHB5 activates ADRB2 group.
- L-Noradrenaline activates ADRB2 group and HTR1A group.
- CGA/TSHB activates ADRB2 group.
- GIP activates ADRB2 group.
- NPPA activates ADRB2 group.
- CRH activates ADRB2 group.
- CGA/FSHB activates ADRB2 group.
- ADCYAP1 activates ADRB2 group.
- CGA activates ADRB2 group.
- Serotonin activates ADRB2 group and HTR1A group.
- HCO3- activates ADCY10.
- ADCY10 activates 3',5'-Cyclic AMP.
- Calcium cation activates ADCY10.
- Dopamine activates ADRB2 group and HTR1A group.
- 3-Hydroxyoctanoate activates HTR1A group.
- 4-Aminobutanoate activates HTR1A group.
- EDN1/EDN2/EDN3 activates HTR1A group.
- (S)-Lactate activates HTR1A group.
- SST activates HTR1A group.
- Adenosine activates ADRB2 group and HTR1A group.
- Acetylcholine activates HTR1A group.
- (R)-3-Hydroxybutanoate activates HTR1A group.
- Succinate activates HTR1A group.
- Prostaglandin E2 activates ADRB2 group and HTR1A group.
- NPY activates HTR1A group.
- GHRL activates HTR1A group.
- Calcium cation activates CALM1 group (CALM1, CALML4, CALM2, CALM3, CALML6, CALML3, CALML5, 102764405 [CALM]).
- CALM1 group activates ADCY1 group.
- CAMK2A group (CAMK2A, CAMK2D, CAMK2G, CAMK4) inhibits ADCY1 group.
- CAMK2A group inhibits PDE3A group by phosphorylation.

## Genes
- ACOX1 (102752805): acyl-CoA oxidase 1 [K00232; EC 1.3.3.6]
- ACOX3 (102766056): acyl-CoA oxidase 3, pristanoyl [K00232; EC 1.3.3.6]
- PIK3CA (102758951): phosphatidylinositol-4,5-bisphosphate 3-kinase catalytic subunit alpha [K00922; EC 2.7.1.153]
- PIK3CB (102764343): phosphatidylinositol-4,5-bisphosphate 3-kinase catalytic subunit beta [K00922; EC 2.7.1.153]
- PIK3CD (102766356): phosphatidylinositol-4,5-bisphosphate 3-kinase catalytic subunit delta [K00922; EC 2.7.1.153]
- PLD1 (102756028): phospholipase D1 [K01115; EC 3.1.4.4]
- PLD2 (102760085): phospholipase D2 [K01115; EC 3.1.4.4]
- ATP1A2 (102757270): sodium/potassium-transporting ATPase subunit alpha [K01539; EC 7.2.2.13]
- ATP1A4 (102757556): sodium/potassium-transporting ATPase subunit alpha [K01539; EC 7.2.2.13]
- ATP1A3 (102762810): sodium/potassium-transporting ATPase subunit alpha [K01539; EC 7.2.2.13]
- ATP1A1 (102770472): sodium/potassium-transporting ATPase subunit alpha [K01539; EC 7.2.2.13]
- ATP1B3 (102760424): sodium/potassium-transporting ATPase subunit beta [K01540]
- ATP1B4 (102761222): sodium/potassium-transporting ATPase subunit beta [K01540]
- ATP1B1 (102762820): sodium/potassium-transporting ATPase subunit beta [K01540]
- BAD (102771665): BCL2 associated agonist of cell death [K02158]
- CALM1 (102754756): calmodulin 1 [K02183]
- CALML4 (102755062): calmodulin like 4 [K02183]
- CALM2 (102756281): calmodulin 2 [K02183]
- 102764405: calmodulin-like [K02183]
- CALM3 (102772033): calmodulin 3 [K02183]
- CALML6 (102772521): calmodulin like 6 [K02183]
- CALML3 (102772812): calmodulin like 3 [K02183]
- CALML5 (102773102): calmodulin like 5 [K02183]
- NFKB1 (102770715): nuclear factor kappa B subunit 1 [K02580]
- PIK3R1 (102753036): phosphoinositide-3-kinase regulatory subunit 1 [K02649]
- PIK3R3 (102760468): phosphoinositide-3-kinase regulatory subunit 3 [K02649]
- PIK3R2 (102763670): phosphoinositide-3-kinase regulatory subunit 2 [K02649]
- F2R (102770826): coagulation factor II thrombin receptor [K03914]
- CHRM1 (102754848): cholinergic receptor muscarinic 1 [K04129]
- CHRM2 (102774659): cholinergic receptor muscarinic 2 [K04130]
- ADRB2 (102758663): adrenoceptor beta 2 [K04142]
- DRD1 (102762916): dopamine receptor D1 [K04144]
- DRD2 (102757935): dopamine receptor D2 [K04145]
- HTR1A (102759189): 5-hydroxytryptamine receptor 1A [K04153]
- HTR1F (102767122): 5-hydroxytryptamine receptor 1F [K04153]
- HTR1E (102769151): 5-hydroxytryptamine receptor 1E [K04153]
- HTR1B (102769730): 5-hydroxytryptamine receptor 1B [K04153]
- HTR1D (107181358): 5-hydroxytryptamine receptor 1D [K04153]
- HTR4 (102757718): 5-hydroxytryptamine receptor 4 [K04160]
- HTR6 (102770487): 5-hydroxytryptamine receptor 6 [K04162]
- EDNRA (102751908): endothelin receptor type A [K04197]
- MC2R (102753039): melanocortin 2 receptor [K04200]
- NPY1R (102752014): neuropeptide Y receptor Y1 [K04204]
- SSTR1 (102767723): somatostatin receptor 1 [K04217]
- SSTR2 (102761724): somatostatin receptor 2 [K04218]
- SSTR5 (102770485): somatostatin receptor 5 [K04221]
- OXTR (102754403): oxytocin receptor [K04229]
- FSHR (102752746): follicle stimulating hormone receptor [K04247]
- LHCGR (102753207): luteinizing hormone/choriogonadotropin receptor [K04248]
- TSHR (102757126): thyroid stimulating hormone receptor [K04249]
- PTGER2 (102771588): prostaglandin E receptor 2 [K04259]
- PTGER3 (102763461): prostaglandin E receptor 3 [K04260]
- ADORA1 (102757676): adenosine A1 receptor [K04265]
- ADORA2A (102759680): adenosine A2a receptor [K04266]
- GHSR (102756866): growth hormone secretagogue receptor [K04284]
- FFAR2 (102752954): free fatty acid receptor 2 [K04328]
- 102759840: cGMP-dependent protein kinase 1 [K04345; EC 2.7.11.11]
- PRKACA (102772218): protein kinase cAMP-activated catalytic subunit alpha [K04345; EC 2.7.11.11]
- PRKACB (102773780): protein kinase cAMP-activated catalytic subunit beta [K04345; EC 2.7.11.11]
- RAPGEF4 (102765492): Rap guanine nucleotide exchange factor 4 [K04351]
- RAP1A (102774675): RAP1A, member of RAS oncogene family [K04353]
- BDNF (102754946): brain derived neurotrophic factor [K04355]
- BRAF (102760422): B-Raf proto-oncogene, serine/threonine kinase [K04365; EC 2.7.11.1]
- RAF1 (102772748): Raf-1 proto-oncogene, serine/threonine kinase [K04366; EC 2.7.11.1]
- MAP2K1 (102763997): mitogen-activated protein kinase kinase 1 [K04368; EC 2.7.12.2]
- MAP2K2 (102757282): mitogen-activated protein kinase kinase 2 [K04369; EC 2.7.12.2]
- MAPK1 (102769037): mitogen-activated protein kinase 1 [K04371; EC 2.7.11.24]
- MAPK3 (102775211): mitogen-activated protein kinase 3 [K04371; EC 2.7.11.24]
- FOS (102764239): Fos proto-oncogene, AP-1 transcription factor subunit [K04379]
- RAC1 (102759477): ras-related C3 botulinum toxin substrate 1 (rho family, small GTP binding protein Rac1) [K04392]
- PAK1 (102755302): p21 (RAC1) activated kinase 1 [K04409; EC 2.7.11.1]
- MAPK8 (102764416): mitogen-activated protein kinase 8 [K04440; EC 2.7.11.24]
- MAPK9 (102772062): mitogen-activated protein kinase 9 [K04440; EC 2.7.11.24]
- 102775351: mitogen-activated protein kinase 10 [K04440; EC 2.7.11.24]
- NFATC1 (102763205): nuclear factor of activated T-cells 1 [K04446]
- JUN (102752693): Jun proto-oncogene, AP-1 transcription factor subunit [K04448]
- JUNB (107183844): JunB proto-oncogene, AP-1 transcription factor subunit [K04448]
- AKT3 (102772266): AKT serine/threonine kinase 3 [K04456; EC 2.7.11.1]
- AKT2 (102773065): AKT serine/threonine kinase 2 [K04456; EC 2.7.11.1]
- EP300 (102760017): E1A binding protein p300 [K04498; EC 2.3.1.48]
- CREBBP (102773412): CREB binding protein [K04498; EC 2.3.1.48]
- RHOA (102751353): ras homolog family member A [K04513]
- ROCK1 (102757900): Rho associated coiled-coil containing protein kinase 1 [K04514; EC 2.7.11.39]
- CAMK2A (102764742): calcium/calmodulin dependent protein kinase II alpha [K04515; EC 2.7.11.17]
- CAMK2D (102765684): calcium/calmodulin dependent protein kinase II delta [K04515; EC 2.7.11.17]
- CAMK2G (102773049): calcium/calmodulin dependent protein kinase II gamma [K04515; EC 2.7.11.17]
- CRHR1 (102756414): corticotropin releasing hormone receptor 1 [K04578]
- CRHR2 (102770525): corticotropin releasing hormone receptor 2 [K04579]
- GIPR (102769510): gastric inhibitory polypeptide receptor [K04580]
- GLP1R (102756258): glucagon like peptide 1 receptor [K04581]
- ADCYAP1R1 (102768968): ADCYAP receptor type I [K04587]
- VIPR2 (102772332): vasoactive intestinal peptide receptor 2 [K04590]
- GABBR1 (102753947): gamma-aminobutyric acid type B receptor subunit 1 [K04615]
- GABBR2 (102766042): gamma-aminobutyric acid type B receptor subunit 2 [K04615]
- GNAI2 (102754275): G protein subunit alpha i2 [K04630]
- GNAI3 (102765504): G protein subunit alpha i3 [K04630]
- GNAI1 (102766400): G protein subunit alpha i1 [K04630]
- 102774843: guanine nucleotide-binding protein G(s) subunit alpha [K04632]
- 102775507: guanine nucleotide-binding protein G(s) subunit alpha [K04632]
- NFKBIA (102763089): NFKB inhibitor alpha [K04734]
- RELA (102770704): RELA proto-oncogene, NF-kB subunit [K04735]
- CACNA1C (102753812): calcium voltage-gated channel subunit alpha1 C [K04850]
- CACNA1D (102761441): calcium voltage-gated channel subunit alpha1 D [K04851]
- CACNA1F (102771414): calcium voltage-gated channel subunit alpha1 F [K04853]
- CACNA1S (102760374): calcium voltage-gated channel subunit alpha1 S [K04857]
- KCNK2 (102773670): potassium channel subfamily K member 2 [K04913]
- CNGA1 (102773223): cyclic nucleotide gated channel alpha 1 [K04948]
- CNGA2 (102754657): cyclic nucleotide gated channel alpha 2 [K04949]
- CNGA3 (102774145): cyclic nucleotide gated channel alpha 3 [K04950]
- CNGA4 (102768656): cyclic nucleotide gated channel alpha 4 [K04951]
- CNGB1 (102775466): cyclic nucleotide gated channel beta 1 [K04952]
- CNGB3 (102764583): cyclic nucleotide gated channel beta 3 [K04953]
- HCN2 (102753777): hyperpolarization activated cyclic nucleotide-gated potassium channel 2 [K04955]
- HCN4 (102764146): hyperpolarization activated cyclic nucleotide-gated potassium channel 4 [K04957]
- RYR2 (102765493): ryanodine receptor 2 [K04962]
- CFTR (102773631): cystic fibrosis transmembrane conductance regulator [K05031; EC 5.6.1.6]
- GRIA1 (102774402): glutamate ionotropic receptor AMPA type subunit 1 [K05197]
- GRIA2 (102770040): glutamate ionotropic receptor AMPA type subunit 2 [K05198]
- GRIA3 (102754500): glutamate ionotropic receptor AMPA type subunit 3 [K05199]
- GRIA4 (102772770): glutamate ionotropic receptor AMPA type subunit 4 [K05200]
- GRIN1 (102751770): glutamate ionotropic receptor NMDA type subunit 1 [K05208]
- GRIN2A (102771313): glutamate ionotropic receptor NMDA type subunit 2A [K05209]
- GRIN2B (102759239): glutamate ionotropic receptor NMDA type subunit 2B [K05210]
- GRIN2C (102775005): glutamate ionotropic receptor NMDA type subunit 2C [K05211]
- GRIN2D (102765234): glutamate ionotropic receptor NMDA type subunit 2D [K05212]
- GRIN3A (102760999): glutamate ionotropic receptor NMDA type subunit 3A [K05213]
- GRIN3B (102757712): glutamate ionotropic receptor NMDA type subunit 3B [K05214]
- EDN3 (102768827): endothelin-3 [K05227]
- NPY (102755450): neuropeptide Y [K05232]
- SST (102755850): somatostatin [K05237]
- FSHB (102752503): follicle stimulating hormone beta subunit [K05250]
- TSHB (102761777): thyrotropin subunit beta [K05251]
- GHRL (102765761): ghrelin [K05254]
- CRH (102765437): corticotropin-releasing hormone [K05256]
- GIP (102751374): gastric inhibitory polypeptide [K05258]
- GCG (102759480): glucagon [K05259]
- ADCYAP1 (102754240): pituitary adenylate cyclase-activating polypeptide [K05262]
- VIP (102760780): vasoactive intestinal peptide [K05264]
- ABCC4 (102754929): ATP binding cassette subfamily C member 4 [K05673]
- AFDN (102761358): afadin, adherens junction formation factor [K05702]
- VAV3 (102758091): vav guanine nucleotide exchange factor 3 [K05730]
- VAV1 (102759764): vav guanine nucleotide exchange factor 1 [K05730]
- VAV2 (102763071): vav guanine nucleotide exchange factor 2 [K05730]
- SLC9A1 (102754223): solute carrier family 9 member A1 [K05742]
- DRD5 (102771834): dopamine receptor D5 [K05840]
- ATP2B1 (102758321): ATPase plasma membrane Ca2+ transporting 1 [K05850; EC 7.2.2.10]
- ATP2B4 (102764572): ATPase plasma membrane Ca2+ transporting 4 [K05850; EC 7.2.2.10]
- ATP2B2 (102766714): ATPase plasma membrane Ca2+ transporting 2 [K05850; EC 7.2.2.10]
- ATP2B3 (102767971): ATPase plasma membrane Ca2+ transporting 3 [K05850; EC 7.2.2.10]
- PLN (102766422): phospholamban [K05852]
- ATP2A2 (102752108): ATPase sarcoplasmic/endoplasmic reticulum Ca2+ transporting 2 [K05853; EC 7.2.2.10]
- ATP2A1 (102759159): ATPase sarcoplasmic/endoplasmic reticulum Ca2+ transporting 1 [K05853; EC 7.2.2.10]
- ATP2A3 (102759459): ATPase sarcoplasmic/endoplasmic reticulum Ca2+ transporting 3 [K05853; EC 7.2.2.10]
- PLCE1 (102754476): phospholipase C epsilon 1 [K05860; EC 3.1.4.11]
- CAMK4 (102761359): calcium/calmodulin dependent protein kinase IV [K05869; EC 2.7.11.17]
- CREB1 (102754892): cAMP responsive element binding protein 1 [K05870]
- PTCH1 (102770033): patched 1 [K06225]
- GLI3 (102755430): GLI family zinc finger 3 [K06230]
- HHIP (102764690): hedgehog interacting protein [K06231]
- PPP1CB (102760260): protein phosphatase 1 catalytic subunit beta [K06269; EC 3.1.3.16]
- PPP1CA (102764391): protein phosphatase 1 catalytic subunit alpha [K06269; EC 3.1.3.16]
- 102775047: serine/threonine-protein phosphatase PP1-gamma catalytic subunit-like [K06269; EC 3.1.3.16]
- PPP1R12A (102765262): protein phosphatase 1 regulatory subunit 12A [K06270]
- LIPE (102764534): lipase E, hormone sensitive type [K07188; EC 3.1.1.79]
- PPARA (102773112): peroxisome proliferator activated receptor alpha [K07294]
- RRAS (102770869): related RAS viral (r-ras) oncogene homolog [K07829]
- RRAS2 (102765159): related RAS viral (r-ras) oncogene homolog 2 [K07830]
- RAP1B (102772411): RAP1B, member of RAS oncogene family [K07836]
- RAC2 (102768116): ras-related C3 botulinum toxin substrate 2 (rho family, small GTP binding protein Rac2) [K07860]
- RAC3 (102760578): ras-related C3 botulinum toxin substrate 3 (rho family, small GTP binding protein Rac3) [K07861]
- RAPGEF3 (102768579): Rap guanine nucleotide exchange factor 3 [K08014]
- ADCY1 (102759978): adenylate cyclase 1 [K08041; EC 4.6.1.1]
- ADCY2 (102774384): adenylate cyclase 2 [K08042; EC 4.6.1.1]
- ADCY3 (102757252): adenylate cyclase 3 [K08043; EC 4.6.1.1]
- ADCY4 (102762536): adenylate cyclase 4 [K08044; EC 4.6.1.1]
- ADCY5 (102760678): adenylate cyclase 5 [K08045; EC 4.6.1.1]
- ADCY6 (102766123): adenylate cyclase 6 [K08046; EC 4.6.1.1]
- ADCY7 (102764043): adenylate cyclase 7 [K08047; EC 4.6.1.1]
- ADCY8 (102765722): adenylate cyclase 8 [K08048; EC 4.6.1.1]
- ADCY9 (102760324): adenylate cyclase 9 [K08049; EC 4.6.1.1]
- HCAR3 (102771268): hydroxycarboxylic acid receptor 2 [K08402]
- GPR119 (102759217): G protein-coupled receptor 119 [K08424]
- CGA (102769451): glycoprotein hormones, alpha polypeptide [K08522]
- CREB5 (102769297): cAMP responsive element binding protein 5 [K09047]
- CREB3 (102762431): cAMP responsive element binding protein 3 [K09048]
- CREB3L3 (102764297): cAMP responsive element binding protein 3 like 3 [K09048]
- CREB3L1 (102768092): cAMP responsive element binding protein 3 like 1 [K09048]
- CREB3L4 (102772259): cAMP responsive element binding protein 3 like 4 [K09048]
- CREB3L2 (102773515): cAMP responsive element binding protein 3 like 2 [K09048]
- SUCNR1 (102752202): succinate receptor 1 [K10042]
- ADCY10 (102756206): adenylate cyclase 10, soluble [K11265; EC 4.6.1.1]
- TNNI3 (102759613): troponin I, cardiac muscle [K12044]
- NPPA (102763515): natriuretic peptide A [K12334]
- ARAP3 (102761561): ArfGAP with RhoGAP domain, ankyrin repeat and PH domain 3 [K12490]
- MYL9 (102752273): myosin light chain 9 [K12755]
- 102769087: myosin regulatory light polypeptide 9 [K12755]
- PDE4A (102752957): cAMP-specific 3',5'-cyclic phosphodiesterase 4A [K13293; EC 3.1.4.53]
- PDE4C (102762522): phosphodiesterase 4C [K13293; EC 3.1.4.53]
- PDE4D (102763684): phosphodiesterase 4D [K13293; EC 3.1.4.53]
- 102766717: cAMP-specific 3',5'-cyclic phosphodiesterase 4B-like [K13293; EC 3.1.4.53]
- 102771187: cAMP-specific 3',5'-cyclic phosphodiesterase 4B [K13293; EC 3.1.4.53]
- PDE4B (102771836): phosphodiesterase 4B [K13293; EC 3.1.4.53]
- PDE3B (102765733): phosphodiesterase 3B [K13296; EC 3.1.4.17]
- FXYD1 (102772969): FXYD domain containing ion transport regulator 1 [K13360]
- PPP1R1B (102770229): protein phosphatase 1 regulatory inhibitor subunit 1B [K15494]
- ORAI1 (102775355): ORAI calcium release-activated calcium modulator 1 [K16056]
- EDN1 (102756144): endothelin 1 [K16366]
- EDN2 (102759377): endothelin-2 [K16367]
- GLI1 (102762984): GLI family zinc finger 1 [K16797]
- ROCK2 (102763604): Rho associated coiled-coil containing protein kinase 2 [K17388; EC 2.7.11.39]
- SOX9 (102770132): SRY-box 9 [K18435]
- PDE10A (102758421): phosphodiesterase 10A [K18438; EC 3.1.4.17, 3.1.4.35]
- PDE3A (102751922): phosphodiesterase 3A [K19021; EC 3.1.4.17]
- POPDC1 (102767280): blood vessel epicardial substance [K21108]
- GPHA2 (102767616): glycoprotein hormone alpha-2 [K25483]
- GPHB5 (102773550): glycoprotein hormone beta-5 [K25484]
- POPDC2 (102754204): popeye domain-containing protein 2 [K26206]
- POPDC3 (102767001): popeye domain-containing protein 3 [K26207]

The pathway described above: cAMP signaling pathway - Myotis davidii (David's myotis)
KEGG pathway myd04024
Class: Environmental Information Processing > Signal transduction
